One subsystem of EMBL GEMs Parapedobacter indicus RK1, a genome-scale metabolic model of Parapedobacter indicus RK1: 6 reactions and 7 genes.
The model file names no subsystems; reactions are grouped by the subsystem or pathway that their identifiers have in BiGG, VMH, KEGG or MetaCyc, so a group may be only a fragment of its pathway.

- L-Glutamine + H2O -> L-Glutamate + Ammonium in the periplasm. Glutaminase (EC 6.3.5.5), encoded by WP_090623308.1.
- ATP + L-Glutamate + Ammonium -> ADP + L-Glutamine + H+ + Phosphate in the cytosol. Glutamine synthetase (EC 6.3.1.2), encoded by WP_090630313.1.
- L-Glutamine + H2O -> L-Glutamate + Ammonium in the cytosol. Glutaminase (EC 6.3.5.5), encoded by WP_090624170.1.
- L-Glutamate + H2O + NAD+ -> 2-Oxoglutarate + H+ + NADH + Ammonium in the cytosol. Glutamate dehydrogenase  NAD (EC 1.4.1.4), encoded by WP_090625561.1 or WP_090629040.1.
- L-Glutamate + H2O + NADP+ <-> 2-Oxoglutarate + H+ + NADPH + Ammonium in the cytosol. Glutamate dehydrogenase (NADP) (EC 1.4.1.4), encoded by WP_090625561.1 or WP_090629040.1.
- 2-Oxoglutarate + L-Glutamine + H+ + NADPH -> 2 L-Glutamate + NADP+ in the cytosol. Glutamate synthase (NADPH) (EC 1.4.1.13), encoded by WP_090622840.1 and WP_090622843.1.

Genes: WP_090630313.1, WP_090625561.1, WP_090629040.1, WP_090624170.1, WP_090623308.1, WP_090622840.1, WP_090622843.1

Subsystem: Glutamate metabolism